CA1P biosynthesis

Organism: Zea mays CML52
Source: MaizeGDB_E2P2_CML52 E2P2 pathway table (computationally predicted pathway/genome database)

Identifier: PWYQT-4433
Synonyms: 2-carboxy-D-arabinitol 1-phosphate biosynthesis
Pathway class: Sugar Derivative Biosynthesis

Summary (from the reference record of this pathway):
General Information: 2-carboxy-D-arabinitol 1-phosphate (CA1P) limits photosynthetic CO2 assimilation at low light because it is a potent, naturally occurring inhibitor of Rubisco (ribulose-1,5-bisphosphate carboxylase/oxygenase; see Calvin-Benson-Bassham cycle). Indeed, Rubisco is only active when an essential lysine residue within the large subunit is carbamylated with CO2 followed by coordination of Mg2+ to form a ternary complex at the catalytic site [PMID 11848907]. CA1P is a naturally occurring analogue of the transition-state of the carboxylase reaction. Its tight binding to the active site of carbamylated Rubisco inhibits the enzyme's catalytic activity [PMID 16593807]. CA1P is important in the diurnal regulation of photosynthesis, particularly during periods of low irradiance or darkness. On transition from dark to light, Rubisco activase promotes the release of CA1P from the catalytic site of Rubisco, and free CA1P is rendered noninhibitory by the action of a light-activated CA1P-phosphatase. CA1P has been shown to be synthesized in a variety of plant species including Arabidopsis thaliana [PMID 16668153] but its biosynthetic pathway has only been determined by radiotracer experiments [PMID 16669073, 11917127] and no enzymes of this biosynthetic process have been characterized.

Reactions in order:
1. β-D-fructofuranose 1,6-bisphosphate => hamamelose-2^1,5-bisphosphate (RXNQT-4146)
   no enzyme is linked to this step in the database
2. hamamelose-2^1,5-bisphosphate + 2 H2O => hamamelose + 2 phosphate (RXNQT-4147)
   no enzyme is linked to this step in the database
3. hamamelose => 2-carboxy-D-arabinitol (RXNQT-4148)
   no enzyme is linked to this step in the database
4. H2O + 2-carboxy-D-arabinitol 1-phosphate => phosphate + 2-carboxy-D-arabinitol (EC 3.1.3.63; 2-CARBOXY-D-ARABINITOL-1-PHOSPHATASE-RXN)
   enzyme: 2-carboxy-D-arabinitol-1-phosphatase, encoded by Zm00019ab186780

Genes (1): Zm00019ab186780
